Organism: Flavisolibacter ginsengisoli DSM 18119. Proteins placed by automatic annotation (unreviewed entries).

Member. Genes: SAMN02745131_00647 (A0A1M4UGK0)
  C-terminal L-cysteinyl-[HypE protein] + carbamoyl phosphate + ATP + H2O = C-terminal S-carboxamide-L-cysteinyl-[HypE protein] + AMP + phosphate + diphosphate + H(+) [RHEA:55636]

Pathway: [NiFe] hydrogenase maturation (protein modification) in Flavisolibacter ginsengisoli DSM 18119.
